DUMP biosynthesis in Rhinopithecus bieti

Class: Pyrimidine metabolism. Proteins placed by automatic annotation (unreviewed entries).

Sub-pathway: dUMP from dCTP (dUTP route)
Step 2 of 2: dUTP diphosphatase (EC 3.6.1.23). Genes: ENSRBIG00000022908.1 (A0A2K6K1A7), ENSRBIG00000044872.1 (A0A2K6N5T7)
  dUTP + H2O = dUMP + diphosphate + H(+) [RHEA:10248]
